Organism: Meiothermus luteus. Proteins placed by automatic annotation (unreviewed entries).

Sub-pathway: 5-aminolevulinate from L-glutamyl-tRNA(Glu)
Step 1 of 2: glutamyl-tRNA reductase (EC 1.2.1.70). Genes: hemA (Mlute_00506, A0A399EY21)
  (S)-4-amino-5-oxopentanoate + tRNA(Glu) + NADP(+) = L-glutamyl-tRNA(Glu) + NADPH + H(+) [RHEA:12344]
Step 2 of 2: glutamate-1-semialdehyde 2,1-aminomutase (EC 5.4.3.8). Genes: hemL (Mlute_00487, A0A399F222)
  (S)-4-amino-5-oxopentanoate = 5-aminolevulinate [RHEA:14265]

Sub-pathway: coproporphyrinogen-III from 5-aminolevulinate
Step 1 of 4: porphobilinogen synthase (EC 4.2.1.24). Genes: hemB (Mlute_00509, A0A399F2Q7)
  2 5-aminolevulinate = porphobilinogen + 2 H2O + H(+) [RHEA:24064]
Step 4 of 4: uroporphyrinogen decarboxylase (EC 4.1.1.37). Genes: hemE (Mlute_02779, A0A399ECI9)
  uroporphyrinogen III + 4 H(+) = coproporphyrinogen III + 4 CO2 [RHEA:19865]

Pathway: protoporphyrin-IX biosynthesis (porphyrin-containing compound metabolism) in Meiothermus luteus.
